Fatty acid beta-oxidation in Nitrosomonas nitrosa

Class: Lipid metabolism. Proteins placed by automatic annotation (unreviewed entries).

Member: long-chain-acyl-CoA dehydrogenase (EC 1.3.8.8); medium-chain acyl-CoA dehydrogenase (EC 1.3.8.7). Genes: SAMN05421880_10747 (A0A1I4NCM7)
  a long-chain 2,3-saturated fatty acyl-CoA + oxidized [electron-transfer flavoprotein] + H(+) = a long-chain (2E)-enoyl-CoA + reduced [electron-transfer flavoprotein] [RHEA:17721]
  a medium-chain 2,3-saturated fatty acyl-CoA + oxidized [electron-transfer flavoprotein] + H(+) = a medium-chain (2E)-enoyl-CoA + reduced [electron-transfer flavoprotein] [RHEA:14477]
Member: 3-hydroxyacyl-CoA dehydrogenase (EC 1.1.1.35). Genes: SAMN05421880_13220 (A0A1I4TIZ5)
  a (3S)-3-hydroxyacyl-CoA + NAD(+) = a 3-oxoacyl-CoA + NADH + H(+) [RHEA:22432]
